A KEGG organism pathway
Organism: Chryseobacterium cucumeris (Prokaryotes > Bacteria > Bacteroidota > Chryseobacterium)
Projected from a reference pathway through KEGG orthologs, so not all of it need apply to this organism.
Only part of this genome's gene assignments is listed here.

Reactions:
Glycerol => sn-Glycerol 3-phosphate. ATP + Glycerol <=> ADP + sn-Glycerol 3-phosphate (R00847, EC 2.7.1.30). Catalysed by glycerol kinase: glpK (JNG87_21075).
1,2-Diacyl-sn-glycerol => Phosphatidate. ATP + 1,2-Diacyl-sn-glycerol <=> ADP + Phosphatidate (R02240, EC 2.7.1.107). Catalysed by diacylglycerol kinase (ATP): JNG87_15760.
D-Glyceraldehyde <=> D-Glycerate. D-Glyceraldehyde + NAD+ + H2O <=> D-Glycerate + NADH + H+ (R01752, EC 1.2.1.3). Catalysed by aldehyde dehydrogenase (NAD+): JNG87_20380.

This pathway is Glycerolipid metabolism - Chryseobacterium cucumeris.
KEGG pathway ccuc00561
Class: Metabolism > Lipid metabolism
